Biotin biosynthesis in Thermosulfurimonas marina SU872

Genome GCF_012317585.1 (Thermodesulfobacteriota); 6 of 8 orthologous groups present.

- UbiE, Ubiquinone/menaquinone biosynthesis C-methylase UbiE/MenG (COG2226): FVE67_RS00785 (WP_210534618.1, 211 aa), FVE67_RS00990 (WP_246167948.1, 237 aa), FVE67_RS02850 (WP_168719158.1, 234 aa), FVE67_RS06700 (WP_168719852.1, 191 aa)
- BioF, 7-keto-8-aminopelargonate synthetase (COG0156; EC 2.3.1.47): FVE67_RS00980 (WP_168718811.1, 381 aa)
- BioA, Adenosylmethionine-8-amino-7-oxononanoate aminotransferase (COG0161; EC 2.6.1.62): FVE67_RS00975 (WP_168718810.1, 461 aa)
- BioD, Dethiobiotin synthetase (COG0132; EC 6.3.3.3): FVE67_RS00995 (WP_168718814.1, 232 aa)
- BioB, Biotin synthase (COG0502; EC 2.8.1.6): FVE67_RS01000 (WP_168718815.1, 309 aa)
- BirA2, Biotin-protein ligase (COG0340; EC 6.3.4.15): FVE67_RS01080 (WP_168718831.1, 257 aa), FVE67_RS02000 (WP_168719005.1, 235 aa)
Not found in this genome: CypX (COG2124), BioW (COG1424)
